# Secondary metabolism > terpenoids > methylerythritol phosphate (MEP) pathway > 1-deoxy-D-xylulose 5-phosphate reductase (DXR)

Organism: Tarenaya hassleriana
Source: MapMan bin assignment (PLAZA 5.0)

Genes assigned to this bin (1):
- THA.LOC104818235

Identifier: 9.1.2.3
Parent bin: Secondary metabolism > terpenoids > methylerythritol phosphate (MEP) pathway
